L-homocysteine biosynthesis in Thermomonospora curvata DSM 43183

Class: Amino-acid biosynthesis. Proteins placed by automatic annotation (unreviewed entries).

Sub-pathway: L-homocysteine from S-adenosyl-L-homocysteine
Step 1 of 1: adenosylhomocysteinase (EC 3.13.2.1). Genes: ahcY (Tcur_4055, D1AF40), ahcY (Tcur_4056, D1AF41)
  S-adenosyl-L-homocysteine + H2O = L-homocysteine + adenosine [RHEA:21708]
